N(7)-methylguanine-tRNA biosynthesis in Phytophthora nicotianae P1569

Class: tRNA modification. Proteins placed by automatic annotation (unreviewed entries).

Member: tRNA (guanine(46)-N(7))-methyltransferase (EC 2.1.1.33). Genes: F443_01142 (V9FXS8)
  guanosine(46) in tRNA + S-adenosyl-L-methionine = N(7)-methylguanosine(46) in tRNA + S-adenosyl-L-homocysteine [RHEA:42708]
